# Amino acid metabolism > degradation > branched-chain amino acid > valine > methylmalonate-semialdehyde dehydrogenase

Organism: Zoysia japonica ssp. nagirizaki
Source: MapMan bin assignment (PLAZA 5.0)

Genes assigned to this bin (1):
- Zjn_sc00051.1.g00740.1.sm.mkhc

Identifier: 4.2.7.6.2
Parent bin: Amino acid metabolism > degradation > branched-chain amino acid > valine
